Lipid IV(A) biosynthesis in Roseimaritima ulvae

Class: Glycolipid biosynthesis. Proteins placed by automatic annotation (unreviewed entries).

Sub-pathway: lipid IV(A) from (3R)-3-hydroxytetradecanoyl-[acyl-carrier-protein] and UDP-N-acetyl-alpha-D-glucosamine
Step 2 of 6: UDP-3-O-acyl-N-acetylglucosamine deacetylase (EC 3.5.1.108). Genes: lpxC (UC8_35740, A0A5B9QUT9)
  a UDP-3-O-[(3R)-3-hydroxyacyl]-N-acetyl-alpha-D-glucosamine + H2O = a UDP-3-O-[(3R)-3-hydroxyacyl]-alpha-D-glucosamine + acetate [RHEA:67816]
Step 6 of 6: tetraacyldisaccharide 4'-kinase (EC 2.7.1.130). Genes: lpxK (UC8_57860, A0A5B9R033)
  a lipid A disaccharide + ATP = a lipid IVA + ADP + H(+) [RHEA:67840]
